Organism: Oryza meridionalis

Inferred computationally, by protein orthology, from the curated rice pathway; names of forms and residue numbers follow that pathway's proteins.

Steps (the source gives no order; links and order are inferred where one step's product is used by another):

Step 1. Arsenate import by PT8
Inputs: arsenate [extracellular region]
Outputs: arsenate [cytosol]
Enzyme or catalyst: OMERI10G08590 [plasma membrane], arsenate ion transmembrane transporter activity
Where:
  arsenate = arsenic acid
Followed by: step 3

Step 2. Arsenate import by PT4
Inputs: arsenate [extracellular region]
Outputs: arsenate [cytosol]
Enzyme or catalyst: OMERI04G03210 [plasma membrane], arsenate ion transmembrane transporter activity
Followed by: step 3

Step 3. Conversion of As(V) to As(III)
Inputs: arsenate + GSH
Outputs: GSSG + arsenite(3-)
Compartment: cytosol
Enzyme or catalyst: As(V) reductase, arsenate reductase (glutaredoxin) activity (EC 1.20.4.1)
Where:
  GSH = glutathionate(1-)
  GSSG = glutathione disulfide(2-)
  As(V) reductase = any of OMERI02G00210, OMERI04G05080
Followed by: step 4

Step 4. Arsenite export Lsi2
Inputs: arsenite(3-) [cytosol]
Outputs: arsenite(3-) [extracellular region]
Enzyme or catalyst: OMERI03G00250 [plasma membrane], arsenite transmembrane transporter activity
Followed by: step 5

Step 5. Arsenite import by aquaporins
Inputs: arsenite(3-) [extracellular region]
Outputs: arsenite(3-) [cytosol]
Enzyme or catalyst: Aquaporins [plasma membrane], arsenite transmembrane transporter activity
Where:
  Aquaporins = any of OMERI02G11040, OMERI06G09730, OMERI10G12200, OMERI07G10100, OMERI04G05010, OMERI09G13630
Followed by: step 4

Step 6. Sequesteration of As(III)
Inputs: As(III)-PC [cytosol]
Outputs: As(III)-PC [plant-type vacuole]
Enzyme or catalyst: OMERI04G21280 [plant-type vacuole membrane], ATPase-coupled arsenite transmembrane transporter activity (EC 7.3.2.7)
Where:
  As(III)-PC = complex of GSH, arsenite(3-)

Members (12): OMERI02G00210, OMERI02G11040, OMERI03G00250, OMERI04G03210, OMERI04G05010, OMERI04G05080, OMERI04G21280, OMERI06G09730, OMERI07G10100, OMERI09G13630, OMERI10G08590, OMERI10G12200

These steps make up the pathway: Arsenic uptake and detoxification
Plant Reactome R-OME-9618218; GO: arsenate ion transmembrane transport (GO:1901684)

Part of: Response to heavy metals